Organism: Solanum lycopersicum
Source: MapMan bin assignment (MapMan store resource 539)

Component EPL1 (2):
LOC101253542 LOC101258428

Component EAF6 (2):
- LOC101252026 (uncharacterized LOC101252026)
- LOC101252527 (uncharacterized LOC101252527)

Component HAM (1):
LOC101257133

Methylation reader component ING1 (2):
- LOC101245213 (PHD finger protein ING2)
- LOC101251224 (PHD finger protein ING1)

MapMan bin: Chromatin organisation > post-translational histone modification > histone acetylation > NuA4 histone acetyltransferase complex > Piccolo module
Identifier: 12.3.2.1.1
Parent bin: Chromatin organisation > post-translational histone modification > histone acetylation > NuA4 histone acetyltransferase complex
Child terms with annotated genes: Chromatin organisation > post-translational histone modification > histone acetylation > NuA4 histone acetyltransferase complex > Piccolo module > component EPL1 (2); Chromatin organisation > post-translational histone modification > histone acetylation > NuA4 histone acetyltransferase complex > Piccolo module > component EAF6 (2); Chromatin organisation > post-translational histone modification > histone acetylation > NuA4 histone acetyltransferase complex > Piccolo module > acetyltransferase component HAM (1); Chromatin organisation > post-translational histone modification > histone acetylation > NuA4 histone acetyltransferase complex > Piccolo module > methylation reader component ING1 (2)
